Organism: Alcanivorax hongdengensis A-11-3. Proteins placed by automatic annotation (unreviewed entries).

Member: long-chain-acyl-CoA dehydrogenase (EC 1.3.8.8); medium-chain acyl-CoA dehydrogenase (EC 1.3.8.7). Genes: A11A3_05279 (L0WE15), fadE (A11A3_00740, L0WG48)
  a long-chain 2,3-saturated fatty acyl-CoA + oxidized [electron-transfer flavoprotein] + H(+) = a long-chain (2E)-enoyl-CoA + reduced [electron-transfer flavoprotein] [RHEA:17721]
  a medium-chain 2,3-saturated fatty acyl-CoA + oxidized [electron-transfer flavoprotein] + H(+) = a medium-chain (2E)-enoyl-CoA + reduced [electron-transfer flavoprotein] [RHEA:14477]
Member: acetyl-CoA C-acyltransferase (EC 2.3.1.16). Genes: fadA (A11A3_11387, L0WCX8)
  an acyl-CoA + acetyl-CoA = a 3-oxoacyl-CoA + CoA [RHEA:21564]
Member: 3-hydroxyacyl-CoA dehydrogenase (EC 1.1.1.35). Genes: fadB (A11A3_11382, L0WAH8), A11A3_05841 (L0WD96), A11A3_06016 (L0WDC3), A11A3_00735 (L0WJH1)
  a (3S)-3-hydroxyacyl-CoA + NAD(+) = a 3-oxoacyl-CoA + NADH + H(+) [RHEA:22432]
Other members. Genes: A11A3_10067 (L0WB04)

Pathway: fatty acid beta-oxidation (lipid metabolism) in Alcanivorax hongdengensis A-11-3.
